Organism: Medicago truncatula
Source: PlantRegMap
Method: promoter motif matches that lie in conserved elements or pass the FunTFBS conservation filter

Targets with a functional binding site (FunTFBS) (4):
Medtr1g028560, Medtr2g049770, Medtr6g015405, Medtr7g086920

Targets with a motif in a conserved element (56):
Medtr4g106590, Medtr3g085280, Medtr1g050475, Medtr3g056010, Medtr8g010250, Medtr2g094440, Medtr5g090315, Medtr8g092890, Medtr7g102960, Medtr1g097740, Medtr8g014880, Medtr3g105330, Medtr3g065490, Medtr6g015945, Medtr3g034610, Medtr5g023200, Medtr8g107290, Medtr6g034915, Medtr3g056025, Medtr2g100390, Medtr6g051660, Medtr1g051110, Medtr8g107420, Medtr1g108690, Medtr4g107220,
Medtr7g087880, Medtr4g089115, Medtr8g008643, Medtr4g122645, Medtr4g104950, Medtr3g111330, Medtr7g109420, Medtr4g077190, Medtr7g076400, Medtr4g081940, Medtr7g088350, Medtr8g073345, Medtr2g070470, Medtr6g053320, Medtr5g010860, Medtr8g072370, Medtr4g114060, Medtr2g094870, Medtr3g064350, Medtr2g445130, Medtr6g003970, Medtr5g026040, Medtr7g065990, Medtr4g059670, Medtr7g100600,
Medtr1g062780, Medtr5g094770, Medtr5g072090, Medtr8g087510, Medtr6g003980, Medtr5g020025

Regulon: Medtr4g064730 targets
